# Cript
Organism: Mus musculus (translated from human by orthology)
Identifier: O70333
Protein name: Cysteine-rich PDZ-binding protein

Regulation collected from pathway and interaction resources:
Myc (Myc proto-oncogene protein) induces transcription of Cript [DoRothEA-A, HTRI, HTRIdb, RegNetwork, TRED, DoRothEA confidence A; PMID 12747840]
Binding partners, no direction known: Dlg1 [BioGRID, HINT, HPRD, Lit-BM-17; PMID 12070168, 18951956, 24550280]; Dlg2 [HINT, HPRD; PMID 12070168, 9581762]; Dlg4 [CA1, Cui2007, DIP, DOMINO, HINT, HPRD, IntAct, Lit-BM-17, SPIKE, Wang; PMID 10570482, 9581762, 20018661, 11937501, 11744724, 26941280]; Tubb5 [Cui2007, HPRD, Wang; PMID 9581762]; Ubqln4 [HPRD, SPIKE; PMID 16713569, 17145710]